Lyases: carbon-oxygen lyases (EC 4.2) in the metabolic network rhea_CLOAB of Clostridium acetobutylicum (strain ATCC 824 / DSM 792 / JCM 1419 / IAM 19013 / LMG 5710 / NBRC 13948 / NRRL B-527 / VKM B-1787 / 2291 / W)

- imidazoleglycerol-phosphate dehydratase: D-erythro-1-(imidazol-4-yl)glycerol 3-phosphate <=> 3-(imidazol-4-yl)-2-oxopropyl phosphate + H2O [generic compartment 1]. Genes: CA_C0938. EC 4.2.1.19
- methylglyoxal synthase: methylglyoxal + phosphate <=> dihydroxyacetone phosphate [generic compartment 1]. Genes: CA_C1604. EC 4.2.3.3
- 3-isopropylmalate dehydratase: (2S)-2-isopropylmalate <=> (2R,3S)-3-isopropylmalate [generic compartment 1]. Genes: CA_C3173 or CA_C3172. EC 4.2.1.33
- 3-dehydroquinate synthase: 7-phospho-2-dehydro-3-deoxy-D-arabino-heptonate <=> 3-dehydroquinate + phosphate [generic compartment 1]. Genes: CA_C0894. EC 4.2.3.4
- 3-dehydroquinate dehydratase: 3-dehydroshikimate + H2O <=> 3-dehydroquinate [generic compartment 1]. Genes: CA_C0899. EC 4.2.1.10
- 3-hydroxyacyl-[acyl-carrier-protein] dehydratase: a (2E)-enoyl-[ACP] + H2O <=> a (3R)-hydroxyacyl-[ACP] [generic compartment 1]. Genes: CA_C3571. EC 4.2.1.59
- short-chain-enoyl-CoA hydratase: a short-chain (2E)-enoyl-CoA + H2O <=> a (3S)-3-hydroxyacyl-CoA [generic compartment 1]. Genes: CA_C2712. EC 4.2.1.150
- mannonate dehydratase: D-mannonate <=> 2-dehydro-3-deoxy-D-gluconate + H2O [generic compartment 1]. Genes: CA_C1332. EC 4.2.1.8
- tryptophan synthase: L-tryptophan + D-glyceraldehyde 3-phosphate + H2O <=> (1S,2R)-1-C-(indol-3-yl)glycerol 3-phosphate + L-serine [generic compartment 1]. Genes: CA_C3157 or CA_C3158. EC 4.2.1.20
- N-acetylmuramic acid 6-phosphate etherase: N-acetyl-beta-D-muramate 6-phosphate + H2O <=> N-acetyl-beta-D-glucosamine 6-phosphate + (R)-lactate [generic compartment 1]. Genes: CA_C0175. EC 4.2.1.126
- dihydroxy-acid dehydratase: (2R,3R)-2,3-dihydroxy-3-methylpentanoate <=> (S)-3-methyl-2-oxopentanoate + H2O [generic compartment 1]. Genes: CA_C3170. EC 4.2.1.9
- dihydroxy-acid dehydratase: 3-methyl-2-oxobutanoate + H2O <=> (2R)-2,3-dihydroxy-3-methylbutanoate [generic compartment 1]. Genes: CA_C3170. EC 4.2.1.9
- phosphopyruvate hydratase: (2R)-2-phosphoglycerate <=> phosphoenolpyruvate + H2O [generic compartment 1]. Genes: CA_C0713. EC 4.2.1.11
